Phosphatidylglycerol biosynthesis in Chitinibacter fontanus

Class: Phospholipid metabolism. Proteins placed by automatic annotation (unreviewed entries).

Sub-pathway: phosphatidylglycerol from CDP-diacylglycerol
Step 2 of 2: phosphatidylglycerophosphatase (EC 3.1.3.27). Genes: HZU75_16690 (A0A7D5VCR2)
  a 1,2-diacyl-sn-glycero-3-phospho-(1'-sn-glycero-3'-phosphate) + H2O = a 1,2-diacyl-sn-glycero-3-phospho-(1'-sn-glycerol) + phosphate [RHEA:33751]
